NADH dehydrogenase in Azospira oryzae PS

Genome GCF_000236665.1 (Betaproteobacteria); 14 of 15 orthologous groups present.

- NuoB, NADH:ubiquinone oxidoreductase 20 kD subunit (chain B) or related Fe-S oxidoreductase (COG0377; EC 7.1.1.2): DSUI_RS10845 (WP_235832431.1, 167 aa), DSUI_RS14920 (WP_014238064.1, 158 aa)
  a ubiquinone + NADH + 5 H(+)(in) = a ubiquinol + NAD(+) + 4 H(+)(out)
- NuoD, NADH:ubiquinone oxidoreductase 49 kD subunit (chain D) (COG0649; EC 7.1.1.2): DSUI_RS14910 (WP_014238062.1, 417 aa)
  a ubiquinone + NADH + 5 H(+)(in) = a ubiquinol + NAD(+) + 4 H(+)(out)
- NuoK, NADH:ubiquinone oxidoreductase subunit 11 or 4L (chain K) (COG0713; EC 7.1.1.2): DSUI_RS14875 (WP_014238055.1, 101 aa)
  a ubiquinone + NADH + 5 H(+)(in) = a ubiquinol + NAD(+) + 4 H(+)(out)
- NuoA, NADH:ubiquinone oxidoreductase subunit 3 (chain A) (COG0838; EC 7.1.1.2): DSUI_RS14925 (WP_014238065.1, 124 aa)
  a ubiquinone + NADH + 5 H(+)(in) = a ubiquinol + NAD(+) + 4 H(+)(out)
- NuoJ, NADH:ubiquinone oxidoreductase subunit 6 (chain J) (COG0839; EC 7.1.1.2): DSUI_RS14880 (WP_014238056.1, 200 aa)
  a ubiquinone + NADH + 5 H(+)(in) = a ubiquinol + NAD(+) + 4 H(+)(out)
- NuoC, NADH:ubiquinone oxidoreductase 27 kD subunit (chain C) (COG0852; EC 7.1.1.2): DSUI_RS14915 (WP_014238063.1, 197 aa)
  a ubiquinone + NADH + 5 H(+)(in) = a ubiquinol + NAD(+) + 4 H(+)(out)
- NuoH, NADH:ubiquinone oxidoreductase subunit 1 (chain H) (COG1005; EC 7.1.1.2): DSUI_RS14890 (WP_130459283.1, 347 aa)
  a ubiquinone + NADH + 5 H(+)(in) = a ubiquinol + NAD(+) + 4 H(+)(out)
- NuoN, NADH:ubiquinone oxidoreductase subunit 2 (chain N) (COG1007; EC 7.1.1.2): DSUI_RS14860 (WP_014238052.1, 492 aa)
  a ubiquinone + NADH + 5 H(+)(in) = a ubiquinol + NAD(+) + 4 H(+)(out)
- NuoM, NADH:ubiquinone oxidoreductase subunit 4 (chain M) (COG1008; EC 7.1.1.2): DSUI_RS14865 (WP_014238053.1, 493 aa)
  a ubiquinone + NADH + 5 H(+)(in) = a ubiquinol + NAD(+) + 4 H(+)(out)
- NuoL, Membrane H+-translocase/NADH:ubiquinone oxidoreductase subunit 5 (chain L)/Multisubunit Na+/H+ antiporter, MnhA subunit (COG1009; EC 7.1.1.2): DSUI_RS14870 (WP_014238054.1, 674 aa)
  a ubiquinone + NADH + 5 H(+)(in) = a ubiquinol + NAD(+) + 4 H(+)(out)
- NuoG, NADH dehydrogenase/NADH:ubiquinone oxidoreductase 75 kD subunit (chain G) (COG1034; EC 7.1.1.2): DSUI_RS14820 (WP_014238044.1, 237 aa), DSUI_RS14895 (WP_014238059.1, 776 aa)
  a ubiquinone + NADH + 5 H(+)(in) = a ubiquinol + NAD(+) + 4 H(+)(out)
- NuoI, Formate hydrogenlyase subunit 6/NADH:ubiquinone oxidoreductase 23 kD subunit (chain I) (COG1143; EC 7.1.1.2): DSUI_RS02460 (WP_014235624.1, 326 aa), DSUI_RS04970 (WP_014236133.1, 85 aa), DSUI_RS14885 (WP_014238057.1, 162 aa), DSUI_RS16185 (WP_014238315.1, 290 aa)
  a ubiquinone + NADH + 5 H(+)(in) = a ubiquinol + NAD(+) + 4 H(+)(out)
- NuoF, NADH:ubiquinone oxidoreductase, NADH-binding 51 kD subunit (chain F) (COG1894; EC 7.1.1.2): DSUI_RS14825 (WP_157870657.1, 610 aa), DSUI_RS14900 (WP_014238060.1, 442 aa)
  a ubiquinone + NADH + 5 H(+)(in) = a ubiquinol + NAD(+) + 4 H(+)(out)
- NuoE, NADH:ubiquinone oxidoreductase 24 kD subunit (chain E) (COG1905; EC 7.1.1.2): DSUI_RS14825 (WP_157870657.1, 610 aa), DSUI_RS14905 (WP_014238061.1, 157 aa)
  a ubiquinone + NADH + 5 H(+)(in) = a ubiquinol + NAD(+) + 4 H(+)(out)
Not found in this genome: NDUFA12 (COG3761)
